EMBL GEMs Kroppenstedtia eburnea DSM 45196: Coenzymes and prosthetic groups
Organism: Kroppenstedtia eburnea DSM 45196
4 reactions and 4 genes.
The model file names no subsystems; reactions are grouped by the subsystem or pathway that their identifiers have in BiGG, VMH, KEGG or MetaCyc, so a group may be only a fragment of its pathway.

- 5-amino-1-(5-phospho-D-ribosyl)imidazole + H2O → 4-Amino-5-hydroxymethyl-2-methylpyrimidine + Glycolaldehyde + 0.5 O2 + Phosphate in the cytosol. 4 amino 5 hydroxymethyl 2 methylpyrimidine synthetase, encoded by WP_076526345.1.
- 2 S-Adenosyl-L-methionine + Uroporphyrinogen III → 2 S-Adenosyl-L-homocysteine + 2 H+ + Dihydrosirohydrochlorin in the cytosol. Uroporphyrinogen methyltransferase (EC 2.1.1.107), encoded by WP_076525186.1.
- NAD+ + Dihydrosirohydrochlorin → H+ + NADH + Sirohydrochlorin in the cytosol. Sirohydrochlorin dehydrogenase  NAD (EC 1.3.1.76), encoded by WP_076525112.1.
- Fe2+ + Sirohydrochlorin → 2 H+ + Siroheme in the cytosol. Sirohydrochlorin ferrochetalase (EC 4.99.1.4), encoded by WP_009711981.1.

Genes: WP_076526345.1, WP_076525112.1, WP_009711981.1, WP_076525186.1